# Arginine biosynthesis - Sporosarcina ureae
KEGG pathway sure00220
Organism: Sporosarcina ureae (Prokaryotes > Bacteria > Bacilli > Sporosarcina)
Genes are placed on KEGG's reference pathway by orthology. The organism may not use every step.
Class: Metabolism > Amino acid metabolism

## Ornithine biosynthesis, glutamate => ornithine (module M00028, complete in this genome)
Step 1: L-Glutamate => N-Acetyl-L-glutamate. Acetyl-CoA + L-Glutamate <=> CoA + N-Acetyl-L-glutamate (R00259, EC 2.3.1.1). Catalysed by glutamate N-acetyltransferase / amino-acid N-acetyltransferase: SporoP32a_03835.
Step 2: N-Acetyl-L-glutamate => N-Acetyl-L-glutamate 5-phosphate. ATP + N-Acetyl-L-glutamate <=> ADP + N-Acetyl-L-glutamate 5-phosphate (R02649, EC 2.7.2.8). Catalysed by acetylglutamate kinase: SporoP32a_03830.
Step 3: N-Acetyl-L-glutamate 5-phosphate => N-Acetyl-L-glutamate 5-semialdehyde. N-Acetyl-L-glutamate 5-semialdehyde + Orthophosphate + NADP+ <=> N-Acetyl-L-glutamate 5-phosphate + NADPH + H+ (R03443, EC 1.2.1.38). Catalysed by N-acetyl-gamma-glutamyl-phosphate reductase: SporoP32a_03840.
Step 4: N-Acetyl-L-glutamate 5-semialdehyde => N-Acetylornithine. N-Acetylornithine + 2-Oxoglutarate <=> N-Acetyl-L-glutamate 5-semialdehyde + L-Glutamate (R02283, EC 2.6.1.11). Catalysed by acetylornithine/N-succinyldiaminopimelate aminotransferase: SporoP32a_03825.
Step 5: N-Acetylornithine <=> L-Ornithine. N-Acetylornithine + L-Glutamate <=> L-Ornithine + N-Acetyl-L-glutamate (R02282, EC 2.3.1.35). Catalysed by glutamate N-acetyltransferase / amino-acid N-acetyltransferase: SporoP32a_03835.

## Arginine biosynthesis, ornithine => arginine (module M00844, complete in this genome)
Step 1: Carbamoyl phosphate + L-Ornithine => L-Citrulline. Carbamoyl phosphate + L-Ornithine <=> Orthophosphate + L-Citrulline (R01398, EC 2.1.3.3). Catalysed by ornithine carbamoyltransferase: SporoP32a_02610.
Step 2: L-Citrulline + L-Aspartate => N-(L-Arginino)succinate. ATP + L-Citrulline + L-Aspartate <=> AMP + Diphosphate + N-(L-Arginino)succinate (R01954, EC 6.3.4.5). Catalysed by argininosuccinate synthase: SporoP32a_03615.
Step 3: N-(L-Arginino)succinate => L-Arginine + Fumarate. N-(L-Arginino)succinate <=> Fumarate + L-Arginine (R01086, EC 4.3.2.1). Catalysed by argininosuccinate lyase: SporoP32a_03855.

## Ornithine-ammonia cycle (module M00978, partly present)
Step 1: Ammonia => L-Glutamine. ATP + L-Glutamate + Ammonia <=> ADP + Orthophosphate + L-Glutamine (R00253, EC 6.3.1.2). Catalysed by glutamine synthetase: SporoP32a_05005, SporoP32a_06190.
Step 2: L-Glutamine => Carbamoyl phosphate. 2 ATP + L-Glutamine + HCO3- + H2O <=> 2 ADP + Orthophosphate + L-Glutamate + Carbamoyl phosphate (R00575, EC 6.3.5.5). Catalysed by carbamoyl-phosphate synthase large subunit: SporoP32a_14605; carbamoyl-phosphate synthase small subunit: SporoP32a_14600.
Step 3: Carbamoyl phosphate => L-Citrulline. Reaction R01398 (SporoP32a_02610), as in step 1 of module M00844.
Step 4: L-Citrulline => N-(L-Arginino)succinate. Reaction R01954 (SporoP32a_03615), as in step 2 of module M00844.
Step 5: N-(L-Arginino)succinate => L-Arginine. Reaction R01086 (SporoP32a_03855), as in step 3 of module M00844.
Step 6: L-Arginine => CO2 + Ammonia. Reaction R13308. No gene is listed for this step.

## Further reactions
  L-Arginine => L-Ornithine + Urea. L-Arginine + H2O <=> L-Ornithine + Urea (R00551, EC 3.5.3.1). Catalysed by arginase: SporoP32a_07955.
  L-Glutamate <=> Ammonia. L-Glutamate + NAD+ + H2O <=> 2-Oxoglutarate + Ammonia + NADH + H+ (R00243, EC 1.4.1.2). Catalysed by glutamate dehydrogenase: SporoP32a_04230.
  L-Glutamate <=> Ammonia. L-Glutamate + NADP+ + H2O <=> 2-Oxoglutarate + Ammonia + NADPH + H+ (R00248, EC 1.4.1.4). Catalysed by glutamate dehydrogenase (NADP+): SporoP32a_03620.
  L-Glutamine => Ammonia. L-Glutamine + H2O <=> L-Glutamate + Ammonia (R00256, EC 3.5.1.2, 6.3.5.5). Catalysed by carbamoyl-phosphate synthase large subunit: SporoP32a_14605; carbamoyl-phosphate synthase small subunit: SporoP32a_14600; phosphoribosylformylglycinamidine synthase subunit PurQ / glutaminase: SporoP32a_06435.
  Urea => Ammonia + HCO3-. Urea + 2 H2O <=> HCO3- + 2 Ammonia (R13420, EC 3.5.1.5). Catalysed by urease subunit alpha: ureC (SporoP32a_08065); urease subunit beta: SporoP32a_08070; urease subunit gamma: SporoP32a_08075.
  2-Oxoglutarate => L-Glutamate. L-Aspartate + 2-Oxoglutarate <=> Oxaloacetate + L-Glutamate (R00355, EC 2.6.1.1). Catalysed by aspartate aminotransferase: SporoP32a_15905.

## Compounds on the reference map, across all species
CO2; Ammonia; L-Glutamate; 2-Oxoglutarate; L-Aspartate; L-Arginine; L-Glutamine; L-Ornithine; Urea; Fumarate; Carbamoyl phosphate; L-Citrulline; N-Acetylornithine; N-Acetyl-L-glutamate; Urea-1-carboxylate; N-Acetyl-L-glutamate 5-semialdehyde; N-(L-Arginino)succinate; N-Acetyl-L-glutamate 5-phosphate; N-Acetyl-L-citrulline; LysW-L-glutamate; LysW-L-glutamyl 5-phosphate; LysW-L-glutamate 5-semialdehyde; LysW-L-ornithine

## Modules complete in this genome
  Ornithine biosynthesis, glutamate => ornithine (M00028)
  Arginine biosynthesis, ornithine => arginine (M00844)

## Related pathways
  Citrate cycle (TCA cycle); Pyrimidine metabolism; Alanine, aspartate and glutamate metabolism; Arginine and proline metabolism; D-Amino acid metabolism; Nitrogen metabolism
